# Pyrimidine metabolism - Candidatus Vesicomyidisocius calyptogenae
KEGG pathway vok00240
Organism: Candidatus Vesicomyidisocius calyptogenae (Prokaryotes > Bacteria > other Gammaproteobacteria > Vesicomyidisocius)
Derived from the reference map by orthology, which does not show that the pathway is active here.
Class: Metabolism > Nucleotide metabolism

Pyrimidine ribonucleotide biosynthesis, UMP => UDP/UTP,CDP/CTP (module M00052, complete in this genome):
1. UMP <=> UDP. ATP + UMP <=> ADP + UDP (R00158, EC 2.7.4.22). Catalysed by uridylate kinase: pyrH (COSY_0247).
2. UDP <=> UTP. ATP + UDP <=> ADP + UTP (R00156, EC 2.7.4.6). Catalysed by nucleoside-diphosphate kinase: ndk (COSY_0355).
3. UTP => CTP. ATP + UTP + Ammonia <=> ADP + Orthophosphate + CTP (R00571, EC 6.3.4.2). Catalysed by CTP synthase: pyrG (COSY_0621). Alternatively: ATP + UTP + L-Glutamine + H2O <=> ADP + Orthophosphate + CTP + L-Glutamate (R00573, EC 6.3.4.2). Catalysed by CTP synthase: pyrG.
4. CTP <=> CDP. ATP + CDP <=> ADP + CTP (R00570, EC 2.7.4.6). Catalysed by nucleoside-diphosphate kinase: ndk.

Deoxyribonucleotide biosynthesis, ADP/GDP/CDP/UDP => dATP/dGTP/dCTP/dUTP (module M00053, complete in this genome):
1. ADP => dADP. dADP + Thioredoxin disulfide + H2O <=> Thioredoxin + ADP (R02017, EC 1.17.4.1). Catalysed by ribonucleoside-diphosphate reductase alpha chain: nrdA (COSY_0479); ribonucleoside-diphosphate reductase beta chain: nrdB (COSY_0480).
2. dADP => dATP. ATP + dADP <=> ADP + dATP (R01137, EC 2.7.4.6). Catalysed by nucleoside-diphosphate kinase: ndk.
3. New starting compound: GDP => dGDP. dGDP + Thioredoxin disulfide + H2O <=> GDP + Thioredoxin (R02019, EC 1.17.4.1). Catalysed by ribonucleoside-diphosphate reductase alpha chain: nrdA; ribonucleoside-diphosphate reductase beta chain: nrdB.
4. dGDP => dGTP. ATP + dGDP <=> ADP + dGTP (R01857, EC 2.7.4.6). Catalysed by nucleoside-diphosphate kinase: ndk.
5. New starting compound: CDP => dCDP. dCDP + Thioredoxin disulfide + H2O <=> Thioredoxin + CDP (R02024, EC 1.17.4.1). Catalysed by ribonucleoside-diphosphate reductase alpha chain: nrdA; ribonucleoside-diphosphate reductase beta chain: nrdB.
6. dCDP <=> dCTP. ATP + dCDP <=> ADP + dCTP (R02326, EC 2.7.4.6). Catalysed by nucleoside-diphosphate kinase: ndk.
7. New starting compound: UDP => dUDP. dUDP + Thioredoxin disulfide + H2O <=> Thioredoxin + UDP (R02018, EC 1.17.4.1). Catalysed by ribonucleoside-diphosphate reductase alpha chain: nrdA; ribonucleoside-diphosphate reductase beta chain: nrdB.
8. dUDP <=> dUTP. ATP + dUDP <=> ADP + dUTP (R02331, EC 2.7.4.6). Catalysed by nucleoside-diphosphate kinase: ndk.

De novo pyrimidine biosynthesis, glutamine (+ PRPP) => UMP (module M00051, partly present):
1. L-Glutamine => Carbamoyl phosphate. 2 ATP + L-Glutamine + HCO3- + H2O <=> 2 ADP + Orthophosphate + L-Glutamate + Carbamoyl phosphate (R00575, EC 6.3.5.5). Catalysed by carbamoyl-phosphate synthase large subunit: carB (COSY_0799); carbamoyl-phosphate synthase small subunit: carA (COSY_0801).
2. Carbamoyl phosphate => N-Carbamoyl-L-aspartate. Carbamoyl phosphate + L-Aspartate <=> Orthophosphate + N-Carbamoyl-L-aspartate (R01397, EC 2.1.3.2). Catalysed by aspartate carbamoyltransferase catalytic subunit: pyrB (COSY_0049).
3. N-Carbamoyl-L-aspartate <=> (S)-Dihydroorotate. (S)-Dihydroorotate + H2O <=> N-Carbamoyl-L-aspartate (R01993, EC 3.5.2.3). Catalysed by dihydroorotase: pyrC (COSY_0015).
4. (S)-Dihydroorotate <=> Orotate. (S)-Dihydroorotate + NAD+ <=> Orotate + H+ + NADH (R01869, EC 1.3.1.14). Catalysed by dihydroorotate dehydrogenase electron transfer subunit: pyrK (COSY_0224); dihydroorotate dehydrogenase (NAD+) catalytic subunit: pyrD (COSY_0006).
5. Orotate + 5-Phospho-alpha-D-ribose 1-diphosphate <=> Orotidine 5'-phosphate. Orotidine 5'-phosphate + Diphosphate <=> Orotate + 5-Phospho-alpha-D-ribose 1-diphosphate (R01870, EC 2.4.2.10). Catalysed by orotate phosphoribosyltransferase: pyrE (COSY_0891).
6. Orotidine 5'-phosphate => UMP. Orotidine 5'-phosphate <=> UMP + CO2 (R00965, EC 4.1.1.23). Catalysed by orotidine-5'-phosphate decarboxylase: pyrF (COSY_0401).

Pyrimidine deoxyribonucleotide biosynthesis, UDP => dTTP (module M00938, partly present):
1. UDP => dUDP. Reaction R02018 (nrdA, nrdB), as in step 7 of module M00053.
2. dUDP <=> dUTP. Reaction R02331 (ndk), as in step 8 of module M00053.
3. dUTP => dUMP. Reaction R02100. No gene is listed for this step.
4. dUMP => dTMP. dUMP + 5,10-Methylenetetrahydrofolate <=> Dihydrofolate + dTMP (R02101, EC 2.1.1.45). Catalysed by thymidylate synthase: thyA (COSY_0568).
5. dTMP => dTDP. ATP + dTMP <=> ADP + dTDP (R02094, EC 2.7.4.9). Catalysed by dTMP kinase: tmk (COSY_0214).
6. dTDP <=> dTTP. ATP + dTDP <=> ADP + dTTP (R02093, EC 2.7.4.6). Catalysed by nucleoside-diphosphate kinase: ndk.

Further reactions:
  3-Oxopropanoate => 3-Hydroxypropanoate. 3-Hydroxypropanoate + NADP+ <=> 3-Oxopropanoate + NADPH + H+ (R09289, EC 1.1.1.-). Catalysed by 3-hydroxypropanoate dehydrogenase: COSY_0751.
  UMP => Uridine. UMP + H2O <=> Uridine + Orthophosphate (R00963, EC 3.1.3.5). Catalysed by 5'-nucleotidase: COSY_0615; 5'/3'-nucleotidase: surE (COSY_0817).
  dUMP => dUDP. ATP + dUMP <=> ADP + dUDP (R02098, EC 2.7.4.9). Catalysed by dTMP kinase: tmk.
  dUMP => Deoxyuridine. dUMP + H2O <=> Deoxyuridine + Orthophosphate (R02102, EC 3.1.3.5). Catalysed by 5'-nucleotidase: COSY_0615; 5'/3'-nucleotidase: surE.
  dTMP => Thymidine. dTMP + H2O <=> Thymidine + Orthophosphate (R01569, EC 3.1.3.5). Catalysed by 5'-nucleotidase: COSY_0615; 5'/3'-nucleotidase: surE.
  CMP => Cytidine. CMP + H2O <=> Cytidine + Orthophosphate (R00511, EC 3.1.3.5). Catalysed by 5'-nucleotidase: COSY_0615; 5'/3'-nucleotidase: surE.
  CMP <=> CDP. ATP + CMP <=> ADP + CDP (R00512, EC 2.7.4.25). Catalysed by CMP/dCMP kinase: cmk (COSY_0548).
  dCMP => dUMP. dCMP + H2O <=> dUMP + Ammonia (R01663, EC 3.5.4.12). Catalysed by dCMP deaminase: COSY_0290.
  dCMP => Deoxycytidine. dCMP + H2O <=> Deoxycytidine + Orthophosphate (R01664, EC 3.1.3.5). Catalysed by 5'-nucleotidase: COSY_0615; 5'/3'-nucleotidase: surE.
  dCMP <=> dCDP. ATP + dCMP <=> ADP + dCDP (R01665, EC 2.7.4.25). Catalysed by CMP/dCMP kinase: cmk.
  2'-Deoxy-5-hydroxymethylcytidine-5'-diphosphate => 2'-Deoxy-5-hydroxymethylcytidine-5'-triphosphate. 2'-Deoxy-5-hydroxymethylcytidine-5'-diphosphate + ATP <=> 2'-Deoxy-5-hydroxymethylcytidine-5'-triphosphate + ADP (R00139, EC 2.7.4.6). Catalysed by nucleoside-diphosphate kinase: ndk.
  3'-UMP => Uridine. 3'-UMP + H2O <=> Uridine + Orthophosphate (R01877, EC 3.1.3.6). Catalysed by 5'/3'-nucleotidase: surE.
  3'-CMP => Cytidine. 3'-CMP + H2O <=> Cytidine + Orthophosphate (R02370, EC 3.1.3.6). Catalysed by 5'/3'-nucleotidase: surE.

Modules complete in this genome:
  Pyrimidine ribonucleotide biosynthesis, UMP => UDP/UTP,CDP/CTP (M00052)
  Deoxyribonucleotide biosynthesis, ADP/GDP/CDP/UDP => dATP/dGTP/dCTP/dUTP (M00053)
